Bacterial chemotaxis - Macrococcus armenti
KEGG pathway mary02030
Organism: Macrococcus armenti (Prokaryotes > Bacteria > Bacilli > Macrococcus)
The steps and any description are KEGG's general ones. This genome's genes are matched to them by orthology.
Class: Cellular Processes > Cell motility

Chemotaxis is the process by which cells sense chemical gradients in their environment and then move towards more favorable conditions. In chemotaxis, events at the receptors control autophosphorylation of the CheA histidine kinase, and the phosphohistidine is the substrate for the response regulator CheY, which catalyzes the transfer of the phosphoryl group to a conserved aspartate. The resulting CheY-P can interact with the switch mechanism in the motor. This interaction causes a change in behavior, such as in direction or speed of rotation of flagella.

Interactions and regulation (reference wiring, genes placed by orthology)
D-Ribose activates LAU42_02325 [rbsB].

Genes
LAU42_02325: D-ribose ABC transporter substrate-binding protein [K10439]
LAU42_10615: response regulator [K03413]
